D-ribose degradation in Scardovia wiggsiae F0424

Class: Carbohydrate metabolism. Proteins placed by automatic annotation (unreviewed entries).

Sub-pathway: D-ribose 5-phosphate from beta-D-ribopyranose
Step 2 of 2: ribokinase (EC 2.7.1.15). Genes: rbsK (HMPREF9156_01003, J0DE29)
  D-ribose + ATP = D-ribose 5-phosphate + ADP + H(+) [RHEA:13697]
